L-methionine biosynthesis via salvage pathway in Caldicellulosiruptor hydrothermalis 108

Class: Amino-acid biosynthesis. Proteins placed by automatic annotation (unreviewed entries).

Sub-pathway: L-methionine from S-methyl-5-thio-alpha-D-ribose 1-phosphate
Step 1 of 6: S-methyl-5-thioribose-1-phosphate isomerase (EC 5.3.1.23). Genes: mtnA (Calhy_1363, E4QAA9)
  5-(methylsulfanyl)-alpha-D-ribose 1-phosphate = 5-(methylsulfanyl)-D-ribulose 1-phosphate [RHEA:19989]
